Oxidative phosphorylation in Helicobacter bizzozeronii CIII-1

Class: Energy metabolism. Proteins placed by automatic annotation (unreviewed entries).

Member: cytochrome-c oxidase (EC 7.1.1.9). Genes: HBZC1_08510 (F8KSQ6)
  4 Fe(II)-[cytochrome c] + O2 + 8 H(+)(in) = 4 Fe(III)-[cytochrome c] + 2 H2O + 4 H(+)(out) [RHEA:11436]
Other members. Genes: HBZC1_08540 (F8KSQ9)
